A KEGG organism pathway
Organism: Georgenia yuyongxinii (Prokaryotes > Bacteria > Actinomycetota > Georgenia)
The steps and any description are KEGG's general ones. This genome's genes are matched to them by orthology.

Reactions:
- Malonyl-[acp] methyl ester => 3-Ketoglutaryl-[acp] methyl ester. Malonyl-[acp] methyl ester + Malonyl-[acyl-carrier protein] <=> 3-Ketoglutaryl-[acp] methyl ester + CO2 + Acyl-carrier protein (R10115, EC 2.3.1.179). Catalysed by 3-oxoacyl-[acyl-carrier-protein] synthase II: FE374_09455, FE374_13135.
- 3-Ketoglutaryl-[acp] methyl ester => 3-Hydroxyglutaryl-[acp] methyl ester. 3-Ketoglutaryl-[acp] methyl ester + NADPH + H+ <=> 3-Hydroxyglutaryl-[acp] methyl ester + NADP+ (R10116, EC 1.1.1.100). Catalysed by 3-oxoacyl-[acyl-carrier protein] reductase: FE374_17060.
- Glutaryl-[acp] methyl ester => 3-Ketopimeloyl-[acp] methyl ester. Glutaryl-[acp] methyl ester + Malonyl-[acyl-carrier protein] <=> 3-Ketopimeloyl-[acp] methyl ester + CO2 + Acyl-carrier protein (R10119, EC 2.3.1.179). Catalysed by 3-oxoacyl-[acyl-carrier-protein] synthase II: FE374_09455, FE374_13135.
- 3-Ketopimeloyl-[acp] methyl ester => 3-Hydroxypimeloyl-[acp] methyl ester. 3-Ketopimeloyl-[acp] methyl ester + NADPH + H+ <=> 3-Hydroxypimeloyl-[acp] methyl ester + NADP+ (R10120, EC 1.1.1.100). Catalysed by 3-oxoacyl-[acyl-carrier protein] reductase: FE374_17060.
- Biotin => Biotinyl-5'-AMP. ATP + Biotin <=> Diphosphate + Biotinyl-5'-AMP (R01074, EC 6.3.4.15). Catalysed by BirA family transcriptional regulator, biotin operon repressor / biotin---[acetyl-CoA-carboxylase] ligase: FE374_04795.
- Biotinyl-5'-AMP => Holo-[carboxylase]. Biotinyl-5'-AMP + Apo-[carboxylase] <=> AMP + Holo-[carboxylase] (R05145, EC 6.3.4.15). Catalysed by BirA family transcriptional regulator, biotin operon repressor / biotin---[acetyl-CoA-carboxylase] ligase: FE374_04795.
- Biotin sulfoxide => Biotin. Biotin sulfoxide + NADPH + H+ <=> Biotin + NADP+ + H2O (R10127, EC 1.-.-.-). Catalysed by biotin/methionine sulfoxide reductase: FE374_00945, FE374_03230.

The pathway described above: Biotin metabolism - Georgenia yuyongxinii
KEGG pathway gyu00780
Class: Metabolism > Metabolism of cofactors and vitamins
